Organism: Oropetium thomaeum
Source: MapMan bin assignment (PLAZA 5.0)

Genes assigned to this bin (2):
- Ot_Chr1_g21744
- Ot_Chr2_g06446

MapMan bin: Cytoskeleton organisation > plastid movement > actin stability factor (PMI1)
Identifier: 20.5.4
Parent bin: Cytoskeleton organisation > plastid movement
